EMBL GEMs Afifella pfennigii DSM 17143: Exchange and demand reactions
Organism: Afifella pfennigii DSM 17143
134 reactions.

Boundary reactions, extracellular space, both ways: D-Glucose; H2O; H+; L-Leucine; 3 Hydroxyphenylacetic acid; 3-Methylbutanoic acid; 4-Hydroxybenzaldehyde; Chloride; 5-Methylthio-D-ribose; 6-Phospho-D-gluconate; Acetoacetate; Acetaldehyde; Acetate; Choline; Phosphate; Ammonium; Agmatine; D-Alanine; Glycine; L-Arginine; Maltose; N-Acetyl-D-glucosamine(anhydrous)N-Acetylmuramic acid; D Arabinose; Fe3+; L-Lysine; L-Aspartate; Arsenite; Arsenate; Potassium; L-Proline; Methanol; Butanesulfonate; Butyrate (n-C4:0); Benzaldehyde; Benzoate; Calcium; Choline sulfate; Citrate; Magnesium; Mn2+; Co2+; Zinc; Succinate; Formate; Oxalate; CO2; Cu2+; Cu+; O2; L-Glutamate; Decanoate (n-C10:0); Deoxycytidine; Dodecanoate (n-C12:0); 2-Dehydro-3-deoxy-D-gluconate; Dimethyl sulfide; Dimethyl sulfoxide; D-Serine; D-Galacturonate; Hexadecanoate (n-C16:0); Hexadecenoate (n-C16:1); Octadecanoate (n-C18:0); Octadecenoate (n-C18:1); Tetradecanoate (n-C14:0); Ethanolamine; Ethanol; H2; Fe2+; Folate; D-Fructose; Sn-Glycero-3-phosphocholine; Sn-Glycero-3-phospho-1-inositol; Glycerophosphoserine; D-Galactose; Beta D-Galactose; D-Galactonate; D-Galactarate; Reduced glutathione; D-Glucuronate; Glycerol 3-phosphate; Glycine betaine; Glycerol 2-phosphate; Glycerol; Guanine; Hydrogen sulfide; 3-hydroxycinnamic acid; L-Histidine; 4-Hydroxyphenylacetate; Hypoxanthine; Taurine; Indole 3 acetaldehyde; L-Isoleucine; Myo-Inositol; KDO(2)-lipid IV(A); D-Malate; Maltoheptaose; D-Mannose; L-Methionine; Molybdate; Methanesulfonate; Nitrite; Nitrate; Nitric oxide; Undecaprenyl diphosphate galactose-rhamnose-mannose-abequose-acetyl; Octanoate (n-C8:0); Phenylacetic acid; Propionate (n-C3:0); Phenylpropanoate; L-Prolinylglycine; Putrescine; Pyruvate; Sulfate; L-Valine; Ribitol; D-Ribose; Salmochelin-S4-Fe-III; Salmochelin-S4; Sulfur; Sucrose; L-tartrate; Thiamin; Thymine; Trimethylamine; Trimethylamine N-oxide; Toluene; Trehalose; Tetradecenoate (n-C14:1); D-Xylose.
Boundary reactions, cytosol, leaves the system: 2-Octaprenyl-6-hydroxyphenol; 5'-deoxyribose; Aminoacetaldehyde; Bis-molybdopterin guanine dinucleotide; Heme O; Lipoate (protein bound); Siroheme.